Pathway: Galactose metabolism - Laccaria bicolor
KEGG pathway lbc00052
Organism: Laccaria bicolor (Eukaryotes > Fungi > Basidiomycetes > Agaricomycetes)
The steps and any description are KEGG's general ones. This genome's genes are matched to them by orthology.
Class: Metabolism > Carbohydrate metabolism

[UDP-Gal biosynthesis, Gal => UDP-Gal (module M00554, complete in this genome)]
1. alpha-D-Galactose => alpha-D-Galactose 1-phosphate. ATP + alpha-D-Galactose <=> ADP + alpha-D-Galactose 1-phosphate (R01092, EC 2.7.1.6). Catalysed by galactokinase: LACBIDRAFT_251636.
2. alpha-D-Galactose 1-phosphate <=> UDP-alpha-D-galactose. UDP-glucose + alpha-D-Galactose 1-phosphate <=> D-Glucose 1-phosphate + UDP-alpha-D-galactose (R00955, EC 2.7.7.12). Catalysed by UDPglucose--hexose-1-phosphate uridylyltransferase: LACBIDRAFT_247525.

[Further reactions]
  UDP-alpha-D-galactose <=> UDP-glucose. UDP-glucose <=> UDP-alpha-D-galactose (R00291, EC 5.1.3.2). Catalysed by UDP-glucose 4-epimerase: LACBIDRAFT_301332.
  D-Tagatose 6-phosphate <=> D-Tagatose 1,6-bisphosphate. D-Tagatose 6-phosphate + ATP <=> D-Tagatose 1,6-bisphosphate + ADP (R03236, EC 2.7.1.11). Catalysed by 6-phosphofructokinase 1: LACBIDRAFT_297266.
  D-Tagatose 6-phosphate <=> D-Tagatose 1,6-bisphosphate. CTP + D-Tagatose 6-phosphate <=> CDP + D-Tagatose 1,6-bisphosphate (R03237, EC 2.7.1.11). Catalysed by 6-phosphofructokinase 1: LACBIDRAFT_297266.
  D-Tagatose 6-phosphate <=> D-Tagatose 1,6-bisphosphate. UTP + D-Tagatose 6-phosphate <=> UDP + D-Tagatose 1,6-bisphosphate (R03238, EC 2.7.1.11). Catalysed by 6-phosphofructokinase 1: LACBIDRAFT_297266.
  D-Tagatose 6-phosphate <=> D-Tagatose 1,6-bisphosphate. ITP + D-Tagatose 6-phosphate <=> IDP + D-Tagatose 1,6-bisphosphate (R03239, EC 2.7.1.11). Catalysed by 6-phosphofructokinase 1: LACBIDRAFT_297266.
  alpha-D-Glucose <=> alpha-D-Glucose 6-phosphate. ATP + alpha-D-Glucose <=> ADP + alpha-D-Glucose 6-phosphate (R01786, EC 2.7.1.1). Catalysed by hexokinase: LACBIDRAFT_184098, LACBIDRAFT_312018.
  alpha-D-Galactosyl-(1->3)-1D-myo-inositol <=> D-Galactose + myo-Inositol. alpha-D-Galactosyl-(1->3)-1D-myo-inositol + H2O <=> myo-Inositol + D-Galactose (R01194, EC 3.2.1.22). Catalysed by alpha-galactosidase: LACBIDRAFT_297786.
  Raffinose => Sucrose. Raffinose + H2O <=> D-Galactose + Sucrose (R01103, EC 3.2.1.22). Catalysed by alpha-galactosidase: LACBIDRAFT_297786.
  Sucrose => D-Glucose + D-Fructose. Sucrose + H2O <=> D-Fructose + D-Glucose (R00801, EC 3.2.1.20). Catalysed by alpha-glucosidase: LACBIDRAFT_252397.
  Melibiose => D-Galactose + D-Glucose. Melibiose + H2O <=> D-Galactose + D-Glucose (R01101, EC 3.2.1.22). Catalysed by alpha-galactosidase: LACBIDRAFT_297786.
  Stachyose => D-Galactose + Raffinose. Stachyose + H2O <=> Raffinose + D-Galactose (R03634, EC 3.2.1.22). Catalysed by alpha-galactosidase: LACBIDRAFT_297786.
  D-Gal alpha 1->6D-Gal alpha 1->6D-Glucose => Melibiose + D-Galactose. D-Gal alpha 1->6D-Gal alpha 1->6D-Glucose + H2O <=> D-Galactose + Melibiose (R05549, EC 3.2.1.22). Catalysed by alpha-galactosidase: LACBIDRAFT_297786.
  D-Glucose 1-phosphate <=> UDP-glucose. UTP + D-Glucose 1-phosphate <=> Diphosphate + UDP-glucose (R00289, EC 2.7.7.9). Catalysed by UTP--glucose-1-phosphate uridylyltransferase: LACBIDRAFT_184494, LACBIDRAFT_296245.
  D-Glucose 1-phosphate <=> alpha-D-Glucose 6-phosphate (R00959, EC 5.4.2.2). Catalysed by phosphoglucomutase: LACBIDRAFT_305339.
  3-beta-D-Galactosyl-sn-glycerol <=> Glycerol + D-Galactose. 3-beta-D-Galactosyl-sn-glycerol + H2O <=> D-Galactose + Glycerol (R01104, EC 3.2.1.22). Catalysed by alpha-galactosidase: LACBIDRAFT_297786.
  Epimelibiose <=> D-Mannose + D-Galactose. Epimelibiose + H2O <=> D-Mannose + D-Galactose (R01329, EC 3.2.1.22). Catalysed by alpha-galactosidase: LACBIDRAFT_297786.
  Melibiitol <=> D-Sorbitol + D-Galactose. Melibiitol + H2O <=> D-Sorbitol + D-Galactose (R02926, EC 3.2.1.22). Catalysed by alpha-galactosidase: LACBIDRAFT_297786.

[Compounds on the reference map, across all species]
UDP-glucose; D-Glucose; UDP-alpha-D-galactose; D-Fructose 6-phosphate; Sucrose; D-Fructose; D-Glucose 1-phosphate; Glycerone phosphate; Glycerol; D-Glyceraldehyde 3-phosphate; D-Galactose; myo-Inositol; D-Mannose; Lactose; alpha-D-Glucose; alpha-D-Galactose 1-phosphate; Raffinose; D-Glyceraldehyde; alpha-D-Glucose 6-phosphate; D-Sorbitol; D-Tagatose; D-Galactonate; alpha-D-Galactose; D-Tagatose 6-phosphate; D-Galactose 6-phosphate; N-Acetyl-D-galactosamine; 2-Dehydro-3-deoxy-D-galactonate; alpha-D-Galactosyl-(1->3)-1D-myo-inositol; 2-Dehydro-3-deoxy-6-phospho-D-galactonate; Stachyose; Galactitol; D-Galactosamine; D-Galactono-1,5-lactone; D-Galactono-1,4-lactone; UDP-alpha-D-galactofuranose; D-Tagatose 1,6-bisphosphate; Lactose 6'-phosphate; Melibiitol; Epimelibiose; 3-beta-D-Galactosyl-sn-glycerol; Melibiose; D-Gal alpha 1->6D-Gal alpha 1->6D-Glucose; Galactan; Galactitol 1-phosphate; N-Acetyl-D-galactosamine 6-phosphate; D-Galactosamine 6-phosphate

[Modules complete in this genome]
  UDP-Gal biosynthesis, Gal => UDP-Gal (M00554)

[Related pathways]
  Glycolysis / Gluconeogenesis; Pentose phosphate pathway; Pentose and glucuronate interconversions; Fructose and mannose metabolism; Amino sugar and nucleotide sugar metabolism
